EMBL GEMs Immundisolibacter cernigliae TR3 2: Transport, Inner Membrane
Organism: Immundisolibacter cernigliae TR3 2
88 reactions and 33 genes.
The model file names no subsystems; reactions are grouped by the subsystem or pathway that their identifiers have in BiGG, VMH, KEGG or MetaCyc, so a group may be only a fragment of its pathway.

- 2-Acyl-sn-glycero-3-phosphoethanolamine (n-C14:1) [periplasm] => 2-Acyl-sn-glycero-3-phosphoethanolamine (n-C14:1) [cytosol]. 2-Acyl-sn-glycero-3-phosphoethanolamine (n-C14:1) transporter via facilitated diffusion (periplasm), no gene assigned.
- H+ [periplasm] + 3,4-Dihydroxybenzoate [periplasm] <=> H+ [cytosol] + 3,4-Dihydroxybenzoate [cytosol]. 3,4DHBZ1t LPAREN pp RPAREN, encoded by WP_068806664.1.
- H+ [periplasm] + 4-Hydroxybenzaldehyde [periplasm] => H+ [cytosol] + 4-Hydroxybenzaldehyde [cytosol]. 4-hydroxybenzoaldehyde transport in via proton symport  (periplasm), no gene assigned.
- H+ [periplasm] + 4-Hydroxyphenylacetate [periplasm] => H+ [cytosol] + 4-Hydroxyphenylacetate [cytosol]. 4 hydroxyphenylacetate transport in via proton symport periplasm, encoded by WP_068802621.1 or WP_083214722.1.
- Acetate [periplasm] + H+ [periplasm] <=> Acetate [cytosol] + H+ [cytosol]. Acetate reversible transport via proton symport (periplasm), encoded by WP_083214877.1.
- L-Aspartate [periplasm] + 2 H+ [periplasm] => L-Aspartate [cytosol] + 2 H+ [cytosol]. Aspartate transport via proton symport (2 H) (periplasm), encoded by WP_083214877.1.
- ATP [cytosol] + H2O [cytosol] + Butanesulfonate [periplasm] => ADP [cytosol] + Butanesulfonate [cytosol] + H+ [cytosol] + Phosphate [cytosol]. Butanesulfonate transport via ABC system (periplasm), encoded by WP_068802663.1 and WP_068802664.1 and WP_068806545.1.
- Butyrate (n-C4:0) [periplasm] + H+ [periplasm] <=> Butyrate (n-C4:0) [cytosol] + H+ [cytosol]. Butyrate transport via proton symport, reversible (periplasm), encoded by WP_068804399.1.
- H+ [periplasm] + Benzoate [periplasm] => H+ [cytosol] + Benzoate [cytosol]. Benzoate transport in via proton symport (periplasm), encoded by WP_068806664.1 or WP_083214877.1.
- ATP [cytosol] + H2O [cytosol] + Calcium [periplasm] => ADP [cytosol] + Calcium [cytosol] + H+ [cytosol] + Phosphate [cytosol]. Calcium transport via ABC system (periplasm) (EC 3.6.3.8), encoded by WP_075968154.1.
- Cadmium [cytosol] + H+ [periplasm] + Potassium [periplasm] => H+ [cytosol] + Potassium [cytosol] + Cadmium [periplasm]. Cadmium (Cd+2) transport out via proton antiport (periplasm), encoded by (WP_068804047.1 and WP_068804174.1 and WP_068804554.1 and WP_068806236.1) or (WP_068804047.1 and WP_068804481.1 and WP_068804554.1 and WP_068806236.1).
- ATP [cytosol] + H2O [cytosol] + Cys-Gly [periplasm] => ADP [cytosol] + Cys-Gly [cytosol] + H+ [cytosol] + Phosphate [cytosol]. L-Cysteinylglycine (Cys-Gly) transport via ABC system (periplasm), no gene assigned.
- CO2 [periplasm] <=> CO2 [cytosol]. CO2 transporter via diffusion (periplasm), spontaneous (no gene).
- Co2+ [cytosol] + H+ [periplasm] + Potassium [periplasm] => H+ [cytosol] + Potassium [cytosol] + Co2+ [periplasm]. Cobalt transport out via proton antiporter (periplasm), encoded by (WP_068804047.1 and WP_068804174.1 and WP_068804554.1 and WP_068806236.1) or (WP_068804047.1 and WP_068804481.1 and WP_068804554.1 and WP_068806236.1).
- ATP [cytosol] + H2O [cytosol] + Chromate [periplasm] => ADP [cytosol] + H+ [cytosol] + Phosphate [cytosol] + Chromate [cytosol]. Chromate transport via ABC system (periplasm), encoded by WP_068805097.1 and WP_068805100.1 and WP_068805103.1 and WP_068808225.1.
- D-Alanine [periplasm] + H+ [periplasm] => D-Alanine [cytosol] + H+ [cytosol]. D-alanine transport in via proton symport (periplasm), no gene assigned.
- Ethanol [periplasm] <=> Ethanol [cytosol]. Ethanol reversible transport via diffusion (periplasm), spontaneous (no gene).
- ATP [cytosol] + CoA [cytosol] + H+ [periplasm] + Isobutyrate [periplasm] => AMP [cytosol] + H+ [cytosol] + Diphosphate [cytosol] + Isobutyryl-CoA [cytosol]. Fatty-acid--CoA ligase (isobutanoate transport via vectoral Co-A coupling), no gene assigned.
- Fe2+ [cytosol] + H+ [periplasm] + Potassium [periplasm] => H+ [cytosol] + Potassium [cytosol] + Fe2+ [periplasm]. Iron(II) transport out via antiport (periplasm), encoded by (WP_068804047.1 and WP_068804174.1 and WP_068804554.1 and WP_068806236.1) or (WP_068804047.1 and WP_068804481.1 and WP_068804554.1 and WP_068806236.1).
- Fumarate [periplasm] + 2 H+ [periplasm] => Fumarate [cytosol] + 2 H+ [cytosol]. Fumarate transport via proton symport (2 H) (periplasm), encoded by WP_083214877.1.
- ATP [cytosol] + H2O [cytosol] + Sn-Glycero-3-phosphoethanolamine [periplasm] => ADP [cytosol] + Sn-Glycero-3-phosphoethanolamine [cytosol] + H+ [cytosol] + Phosphate [cytosol]. Sn-glycerol-3-phosphoethanolamine transport via ABC system (periplasm), no gene assigned.
- D-Galacturonate [periplasm] + H+ [periplasm] <=> D-Galacturonate [cytosol] + H+ [cytosol]. D-galacturonate transport via proton symport, reversible (periplasm), encoded by WP_068802760.1.
- D-Glucuronate [periplasm] + H+ [periplasm] <=> D-Glucuronate [cytosol] + H+ [cytosol]. D-glucuronate transport via proton symport, reversible (periplasm), encoded by WP_068802760.1.
- L-Glutamate [periplasm] + Sodium [periplasm] => L-Glutamate [cytosol] + Sodium [cytosol]. Na+/glutamate symport (periplasm), encoded by WP_068808221.1.
- ATP [cytosol] + H2O [cytosol] + Glycerol 3-phosphate [periplasm] => ADP [cytosol] + Glycerol 3-phosphate [cytosol] + H+ [cytosol] + Phosphate [cytosol]. Sn-Glycerol 3-phosphate transport via ABC system (periplasm) (EC 3.6.3.20), no gene assigned.
- Glycerol [cytosol] <=> Glycerol [periplasm]. Glycerol transport via channel (periplasm), spontaneous (no gene).
- ATP [cytosol] + Reduced glutathione [cytosol] + H2O [cytosol] => ADP [cytosol] + H+ [cytosol] + Phosphate [cytosol] + Reduced glutathione [periplasm]. Glutathione export via ABC system (cytoplasm to periplasm), no gene assigned.
- H2O [periplasm] <=> H2O [cytosol]. H2O transport via diffusion (periplasm), encoded by WP_068804078.1 (can also be spontaneous).
- H2 [periplasm] <=> H2 [cytosol]. Hydrogen transport diffusion (periplasm), spontaneous (no gene).
- H+ [periplasm] + Hexanoate (n-C6:0) [periplasm] <=> H+ [cytosol] + Hexanoate (n-C6:0) [cytosol]. Hexanoate transport via proton symport, reversible (periplasm), encoded by WP_068804399.1.
- 3-(3-hydroxy-phenyl)propionate [periplasm] + H+ [periplasm] <=> 3-(3-hydroxy-phenyl)propionate [cytosol] + H+ [cytosol]. 3-(3-hydroxyphenyl)propionate transport via proton symport, reversible (periplasm), encoded by WP_068804004.1.
- ATP [cytosol] + H2O [cytosol] + Isethionic acid [periplasm] => ADP [cytosol] + H+ [cytosol] + Isethionic acid [cytosol] + Phosphate [cytosol]. Isethionate transport via ABC system (periplasm), encoded by WP_068802663.1 and WP_068802664.1 and WP_068806545.1.
- ATP [cytosol] + H2O [cytosol] + KDO(2)-lipid IV(A) [cytosol] => ADP [cytosol] + H+ [cytosol] + Phosphate [cytosol] + KDO(2)-lipid IV(A) [periplasm]. KDO(2)-lipid IV A transport via ABC system (periplasm), encoded by WP_068802549.1 or WP_068803310.1.
- 2 H+ [periplasm] + L-Malate [periplasm] => 2 H+ [cytosol] + L-Malate [cytosol]. Malate transport via proton symport (2 H) (periplasm), encoded by WP_083214877.1.
- Methanol [periplasm] <=> Methanol [cytosol]. Methanol reversible transport via diffusion (periplasm), spontaneous (no gene).
- ATP [cytosol] + H2O [cytosol] + Methanesulfonate [periplasm] => ADP [cytosol] + H+ [cytosol] + Methanesulfonate [cytosol] + Phosphate [cytosol]. Methanesulfonate transport via ABC system (periplasm), no gene assigned.
- M-Xylene [periplasm] <=> M-Xylene [cytosol]. XYLtpp, no gene assigned.
- Nickel [cytosol] + H+ [periplasm] + Potassium [periplasm] => H+ [cytosol] + Potassium [cytosol] + Nickel [periplasm]. Nickel transport out via antiport (periplasm), encoded by (WP_068804047.1 and WP_068804174.1 and WP_068804554.1 and WP_068806236.1) or (WP_068804047.1 and WP_068804481.1 and WP_068804554.1 and WP_068806236.1).
- ATP [cytosol] + H2O [cytosol] + Nitrate [periplasm] => ADP [cytosol] + H+ [cytosol] + Nitrate [cytosol] + Phosphate [cytosol]. Nitrate transport via ABC system (periplasm) (EC 3.6.3.26), encoded by WP_068802343.1 and WP_083214666.1.
- Formate [cytosol] + Oxalate [periplasm] <=> Oxalate [cytosol] + Formate [periplasm]. Oxalate:Formate antiporter (periplasm), no gene assigned.
- ATP [cytosol] + H2O [cytosol] + 1,2-didodecanoyl-sn-glycerol 3-phosphate [cytosol] => ADP [cytosol] + H+ [cytosol] + Phosphate [cytosol] + 1,2-didodecanoyl-sn-glycerol 3-phosphate [periplasm]. Phosphatidate transport via ABC system (n-C12:0, periplasm), encoded by WP_068802549.1 or WP_068803310.1.
- ATP [cytosol] + H2O [cytosol] + 1,2-ditetradecanoyl-sn-glycerol 3-phosphate [cytosol] => ADP [cytosol] + H+ [cytosol] + Phosphate [cytosol] + 1,2-ditetradecanoyl-sn-glycerol 3-phosphate [periplasm]. Phosphatidate transport via ABC system (n-C14:0, periplasm), encoded by WP_068802549.1 or WP_068803310.1.
- ATP [cytosol] + H2O [cytosol] + 1,2-ditetradec-7-enoyl-sn-glycerol 3-phosphate [cytosol] => ADP [cytosol] + H+ [cytosol] + Phosphate [cytosol] + 1,2-ditetradec-7-enoyl-sn-glycerol 3-phosphate [periplasm]. Phosphatidate transport via ABC system (n-C14:1, periplasm), encoded by WP_068802549.1 or WP_068803310.1.
- ATP [cytosol] + H2O [cytosol] + 1,2-dihexadecanoyl-sn-glycerol 3-phosphate [cytosol] => ADP [cytosol] + H+ [cytosol] + Phosphate [cytosol] + 1,2-dihexadecanoyl-sn-glycerol 3-phosphate [periplasm]. Phosphatidate transport via ABC system (n-C16:0, periplasm), encoded by WP_068802549.1 or WP_068803310.1.
- ATP [cytosol] + H2O [cytosol] + 1,2-dihexadec-9-enoyl-sn-glycerol 3-phosphate [cytosol] => ADP [cytosol] + H+ [cytosol] + Phosphate [cytosol] + 1,2-dihexadec-9-enoyl-sn-glycerol 3-phosphate [periplasm]. Phosphatidate transport via ABC system (n-C16:1, periplasm), encoded by WP_068802549.1 or WP_068803310.1.
- ATP [cytosol] + H2O [cytosol] + 1,2-dioctadecanoyl-sn-glycerol 3-phosphate [cytosol] => ADP [cytosol] + H+ [cytosol] + Phosphate [cytosol] + 1,2-dioctadecanoyl-sn-glycerol 3-phosphate [periplasm]. Phosphatidate transport via ABC system (n-C18:0, periplasm), encoded by WP_068802549.1 or WP_068803310.1.
- ATP [cytosol] + H2O [cytosol] + 1,2-dioctadec-11-enoyl-sn-glycerol 3-phosphate [cytosol] => ADP [cytosol] + H+ [cytosol] + Phosphate [cytosol] + 1,2-dioctadec-11-enoyl-sn-glycerol 3-phosphate [periplasm]. Phosphatidate transport via ABC system (n-C18:1, periplasm), encoded by WP_068802549.1 or WP_068803310.1.
- ATP [cytosol] + H2O [cytosol] + Phosphatidylethanolamine (didodecanoyl, n-C12:0) [cytosol] => ADP [cytosol] + H+ [cytosol] + Phosphate [cytosol] + Phosphatidylethanolamine (didodecanoyl, n-C12:0) [periplasm]. Phosphatidylethanolamine transport via ABC system (n-C12:0, periplasm), encoded by WP_068802549.1 or WP_068803310.1.
- ATP [cytosol] + H2O [cytosol] + Phosphatidylethanolamine (ditetradecanoyl, n-C14:0) [cytosol] => ADP [cytosol] + H+ [cytosol] + Phosphate [cytosol] + Phosphatidylethanolamine (ditetradecanoyl, n-C14:0) [periplasm]. Phosphatidylethanolamine transport via ABC system (n-C14:0, periplasm), encoded by WP_068802549.1 or WP_068803310.1.
- ATP [cytosol] + H2O [cytosol] + Phosphatidylethanolamine (ditetradec-7-enoyl, n-C14:1) [cytosol] => ADP [cytosol] + H+ [cytosol] + Phosphate [cytosol] + Phosphatidylethanolamine (ditetradec-7-enoyl, n-C14:1) [periplasm]. Phosphatidylethanolamine transport via ABC system (n-C14:1, periplasm), encoded by WP_068802549.1 or WP_068803310.1.
- ATP [cytosol] + H2O [cytosol] + Phosphatidylethanolamine (dihexadecanoyl, n-C16:0) [cytosol] => ADP [cytosol] + H+ [cytosol] + Phosphate [cytosol] + Phosphatidylethanolamine (dihexadecanoyl, n-C16:0) [periplasm]. Phosphatidylethanolamine transport via ABC system (n-C16:0, periplasm), encoded by WP_068802549.1 or WP_068803310.1.
- ATP [cytosol] + H2O [cytosol] + Phosphatidylethanolamine (dihexadec-9enoyl, n-C16:1) [cytosol] => ADP [cytosol] + H+ [cytosol] + Phosphate [cytosol] + Phosphatidylethanolamine (dihexadec-9enoyl, n-C16:1) [periplasm]. Phosphatidylethanolamine transport via ABC system (n-C16:1, periplasm), encoded by WP_068802549.1 or WP_068803310.1.
- ATP [cytosol] + H2O [cytosol] + Phosphatidylethanolamine (dioctadecanoyl, n-C18:0) [cytosol] => ADP [cytosol] + H+ [cytosol] + Phosphate [cytosol] + Phosphatidylethanolamine (dioctadecanoyl, n-C18:0) [periplasm]. Phosphatidylethanolamine transport via ABC system (n-C18:0, periplasm), encoded by WP_068802549.1 or WP_068803310.1.
- ATP [cytosol] + H2O [cytosol] + Phosphatidylethanolamine (dioctadec-11-enoyl, n-C18:1) [cytosol] => ADP [cytosol] + H+ [cytosol] + Phosphate [cytosol] + Phosphatidylethanolamine (dioctadec-11-enoyl, n-C18:1) [periplasm]. Phosphatidylethanolamine transport via ABC system (n-C18:1, periplasm), encoded by WP_068802549.1 or WP_068803310.1.
- ATP [cytosol] + H2O [cytosol] + Phosphatidylglycerol (didodecanoyl, n-C12:0) [cytosol] => ADP [cytosol] + H+ [cytosol] + Phosphate [cytosol] + Phosphatidylglycerol (didodecanoyl, n-C12:0) [periplasm]. Phosphatidylglycerol transport via ABC system (n-C12:0, periplasm), encoded by WP_068802549.1 or WP_068803310.1.
- ATP [cytosol] + H2O [cytosol] + Phosphatidylglycerol (ditetradecanoyl, n-C14:0) [cytosol] => ADP [cytosol] + H+ [cytosol] + Phosphate [cytosol] + Phosphatidylglycerol (ditetradecanoyl, n-C14:0) [periplasm]. Phosphatidylglycerol transport via ABC system (n-C14:0, periplasm), encoded by WP_068802549.1 or WP_068803310.1.
- ATP [cytosol] + H2O [cytosol] + Phosphatidylglycerol (ditetradec-7-enoyl, n-C14:1) [cytosol] => ADP [cytosol] + H+ [cytosol] + Phosphate [cytosol] + Phosphatidylglycerol (ditetradec-7-enoyl, n-C14:1) [periplasm]. Phosphatidylglycerol transport via ABC system (n-C14:1, periplasm), encoded by WP_068802549.1 or WP_068803310.1.
- ATP [cytosol] + H2O [cytosol] + Phosphatidylglycerol (dihexadecanoyl, n-C16:0) [cytosol] => ADP [cytosol] + H+ [cytosol] + Phosphate [cytosol] + Phosphatidylglycerol (dihexadecanoyl, n-C16:0) [periplasm]. Phosphatidylglycerol transport via ABC system (n-C16:0, periplasm), encoded by WP_068802549.1 or WP_068803310.1.
- ATP [cytosol] + H2O [cytosol] + Phosphatidylglycerol (dihexadec-9-enoyl, n-C16:1) [cytosol] => ADP [cytosol] + H+ [cytosol] + Phosphate [cytosol] + Phosphatidylglycerol (dihexadec-9-enoyl, n-C16:1) [periplasm]. Phosphatidylglycerol transport via ABC system (n-C16:1, periplasm), encoded by WP_068802549.1 or WP_068803310.1.
- ATP [cytosol] + H2O [cytosol] + Phosphatidylglycerol (dioctadecanoyl, n-C18:0) [cytosol] => ADP [cytosol] + H+ [cytosol] + Phosphate [cytosol] + Phosphatidylglycerol (dioctadecanoyl, n-C18:0) [periplasm]. Phosphatidylglycerol transport via ABC system (n-C18:0, periplasm), encoded by WP_068802549.1 or WP_068803310.1.
- ATP [cytosol] + H2O [cytosol] + Phosphatidylglycerol (dioctadec-11-enoyl, n-C18:1) [cytosol] => ADP [cytosol] + H+ [cytosol] + Phosphate [cytosol] + Phosphatidylglycerol (dioctadec-11-enoyl, n-C18:1) [periplasm]. Phosphatidylglycerol transport via ABC system (n-C18:1, periplasm), encoded by WP_068802549.1 or WP_068803310.1.
- ATP [cytosol] + H2O [cytosol] + Phosphatidylglycerophosphate (didodecanoyl, n-C12:0) [cytosol] => ADP [cytosol] + H+ [cytosol] + Phosphate [cytosol] + Phosphatidylglycerophosphate (didodecanoyl, n-C12:0) [periplasm]. Phosphatidylglycerophosphate transport via ABC system (n-C12:0, periplasm), encoded by WP_068802549.1 or WP_068803310.1.
- ATP [cytosol] + H2O [cytosol] + Phosphatidylglycerophosphate (ditetradecanoyl, n-C14:0) [cytosol] => ADP [cytosol] + H+ [cytosol] + Phosphate [cytosol] + Phosphatidylglycerophosphate (ditetradecanoyl, n-C14:0) [periplasm]. Phosphatidylglycerophosphate transport via ABC system (n-C14:0, periplasm), encoded by WP_068802549.1 or WP_068803310.1.
- ATP [cytosol] + H2O [cytosol] + Phosphatidylglycerophosphate (ditetradec-7-enoyl, n-C14:1) [cytosol] => ADP [cytosol] + H+ [cytosol] + Phosphate [cytosol] + Phosphatidylglycerophosphate (ditetradec-7-enoyl, n-C14:1) [periplasm]. Phosphatidylglycerophosphate transport via ABC system (n-C14:1, periplasm), encoded by WP_068802549.1 or WP_068803310.1.
- ATP [cytosol] + H2O [cytosol] + Phosphatidylglycerophosphate (dihexadecanoyl, n-C16:0) [cytosol] => ADP [cytosol] + H+ [cytosol] + Phosphate [cytosol] + Phosphatidylglycerophosphate (dihexadecanoyl, n-C16:0) [periplasm]. Phosphatidylglycerophosphate transport via ABC system (n-C16:0, periplasm), encoded by WP_068802549.1 or WP_068803310.1.
- ATP [cytosol] + H2O [cytosol] + Phosphatidylglycerophosphate (dihexadec-9-enoyl, n-C16:1) [cytosol] => ADP [cytosol] + H+ [cytosol] + Phosphate [cytosol] + Phosphatidylglycerophosphate (dihexadec-9-enoyl, n-C16:1) [periplasm]. Phosphatidylglycerophosphate transport via ABC system (n-C16:1, periplasm), encoded by WP_068802549.1 or WP_068803310.1.
- ATP [cytosol] + H2O [cytosol] + Phosphatidylglycerophosphate (dioctadecanoyl, n-C18:0) [cytosol] => ADP [cytosol] + H+ [cytosol] + Phosphate [cytosol] + Phosphatidylglycerophosphate (dioctadecanoyl, n-C18:0) [periplasm]. Phosphatidylglycerophosphate transport via ABC system (n-C18:0, periplasm), encoded by WP_068802549.1 or WP_068803310.1.
- ATP [cytosol] + H2O [cytosol] + Phosphatidylglycerophosphate (dioctadec-11-enoyl, n-C18:1) [cytosol] => ADP [cytosol] + H+ [cytosol] + Phosphate [cytosol] + Phosphatidylglycerophosphate (dioctadec-11-enoyl, n-C18:1) [periplasm]. Phosphatidylglycerophosphate transport via ABC system (n-C18:1, periplasm), encoded by WP_068802549.1 or WP_068803310.1.
- H2O [cytosol] + Diphosphate [cytosol] => 2 Phosphate [cytosol] + H+ [periplasm]. Inorganic diphosphatase (one proton translocation) (periplasm) (EC 3.6.1.1), encoded by WP_068804292.1.
- H+ [periplasm] + Propionate (n-C3:0) [periplasm] => H+ [cytosol] + Propionate (n-C3:0) [cytosol]. H+/Propionate symporter (periplasm), no gene assigned.
- ATP [cytosol] + H2O [cytosol] + L-Prolinylglycine [periplasm] => ADP [cytosol] + H+ [cytosol] + Phosphate [cytosol] + L-Prolinylglycine [cytosol]. L-Prolinylglycine (Pro-Gly) transport via ABC system (periplasm), no gene assigned.
- P-methyltoluene [periplasm] <=> P-methyltoluene [cytosol]. P XYLtpp, no gene assigned.
- ATP [cytosol] + H2O [cytosol] + Sulfite [periplasm] => ADP [cytosol] + H+ [cytosol] + Phosphate [cytosol] + Sulfite [cytosol]. Sulfite transport via ABC system (periplasm), encoded by WP_068805097.1 and WP_068805100.1 and WP_068805103.1 and WP_068808225.1.
- ATP [cytosol] + H2O [cytosol] + Taurine [periplasm] => ADP [cytosol] + H+ [cytosol] + Phosphate [cytosol] + Taurine [cytosol]. Taurine transport via ABC system (periplasm) (EC 3.6.3.36), encoded by WP_068802663.1 and WP_068802664.1 and WP_068806545.1.
- Toluene [periplasm] <=> Toluene [cytosol]. Toluene transport via diffusion, no gene assigned.
- H+ [periplasm] + 4-Hydroxybenzoate [periplasm] <=> 4-Hydroxybenzoate [cytosol] + H+ [cytosol]. UHBZ1t LPAREN pp RPAREN, encoded by WP_068806664.1.
- Urea [periplasm] <=> Urea [cytosol]. Urea transport via facilitate diffusion (periplasm), no gene assigned.
- H+ [periplasm] + Vanillate [periplasm] <=> H+ [cytosol] + Vanillate [cytosol]. Vanillateproton symport transport, encoded by WP_068802847.1.
- H+ [periplasm] + Vanillin [periplasm] <=> H+ [cytosol] + Vanillin [cytosol]. Vanillinproton symport transport, encoded by WP_068802847.1.
- Zinc [cytosol] + H+ [periplasm] + Potassium [periplasm] => H+ [cytosol] + Potassium [cytosol] + Zinc [periplasm]. Zinc transport out via antiport (periplasm), encoded by (WP_068804047.1 and WP_068804174.1 and WP_068804554.1 and WP_068806236.1) or (WP_068804047.1 and WP_068804481.1 and WP_068804554.1 and WP_068806236.1).
- ATP [cytosol] + H2O [cytosol] + L-Cysteine [periplasm] => ADP [cytosol] + L-Cysteine [cytosol] + H+ [cytosol] + Phosphate [cytosol]. L-cysteine uptake via ABC system (periplasm) (EC 3.6.3.21), no gene assigned.
- L-Cysteine [cytosol] => L-Cysteine [periplasm]. L-cysteine export via facilitated transport, encoded by WP_068803849.1.
- H+ [periplasm] + D Arabinose [periplasm] => H+ [cytosol] + D Arabinose [cytosol]. D-arabinose transport via proton symport (periplasm), encoded by WP_068802637.1.
- H+ [periplasm] + D Arabinose [cytosol] => H+ [cytosol] + D Arabinose [periplasm]. D-arabinose transport via proton antiport (periplasm), no gene assigned.
- H+ [cytosol] + Indole [cytosol] => H+ [periplasm] + Indole [periplasm]. Indole transport via proton symport, irreversible (periplasm), encoded by WP_068806072.1 or (WP_068806069.1 and WP_068806072.1) or (WP_068806069.1 and WP_068806072.1 and WP_068806215.1).
- H+ [periplasm] + Indole [periplasm] <=> H+ [cytosol] + Indole [cytosol]. Indole transport via proton symport, reversible (periplasm), no gene assigned.
- 2 H+ [periplasm] + Succinate [periplasm] => 2 H+ [cytosol] + Succinate [cytosol]. Succinate transport via proton symport (2 H) (periplasm), encoded by WP_083214877.1.
- Succinate [cytosol] + H+ [periplasm] => H+ [cytosol] + Succinate [periplasm]. Succinate transport out via proton antiport (periplasm), no gene assigned.